Pectin degradation in Bacteroides intestinalis

Class: Glycan metabolism. Proteins placed by automatic annotation (unreviewed entries).

Sub-pathway: 2-dehydro-3-deoxy-D-gluconate from pectin
Step 1 of 5: pectinesterase (EC 3.1.1.11). Genes: EAJ06_14545 (A0A3E4KUD8), EAJ06_14555 (A0A414ZXG4)
  [(1->4)-alpha-D-galacturonosyl methyl ester](n) + n H2O = [(1->4)-alpha-D-galacturonosyl](n) + n methanol + n H(+) [RHEA:22380]
Step 4 of 5: 5-dehydro-4-deoxy-D-glucuronate isomerase (EC 5.3.1.17). Genes: kduI (EAJ06_21950, A0A3E4L2W8)
  5-dehydro-4-deoxy-D-glucuronate = 3-deoxy-D-glycero-2,5-hexodiulosonate [RHEA:23896]
